XMP biosynthesis via de novo pathway in Penicillium decumbens

Class: Purine metabolism. Proteins placed by automatic annotation (unreviewed entries).

Sub-pathway: XMP from IMP
Step 1 of 1: IMP dehydrogenase (EC 1.1.1.205). Genes: PENDEC_c002G00635 (A0A1V6PL72)
  IMP + NAD(+) + H2O = XMP + NADH + H(+) [RHEA:11708]
